A KEGG organism pathway
Organism: Shigella flexneri NCTC1 (serotype 2a) (Prokaryotes > Bacteria > Enterobacteria > Shigella)
Projected from a reference pathway through KEGG orthologs, so not all of it need apply to this organism.

Reactions:
- 1D-myo-Inositol 3-phosphate => myo-Inositol. 1D-myo-Inositol 3-phosphate + H2O <=> myo-Inositol + Orthophosphate (R01187, EC 3.1.3.25). Catalysed by myo-inositol-1(or 4)-monophosphatase: suhB (NCTC1_02836).
- Inositol 1-phosphate => myo-Inositol. Inositol 1-phosphate + H2O <=> myo-Inositol + Orthophosphate (R01185, EC 3.1.3.25). Catalysed by myo-inositol-1(or 4)-monophosphatase: suhB.
- Glycerone phosphate => D-Glyceraldehyde 3-phosphate. D-Glyceraldehyde 3-phosphate <=> Glycerone phosphate (R01015, EC 5.3.1.1). Catalysed by triosephosphate isomerase (TIM): tpiA (NCTC1_04327).
- myo-Inositol 4-phosphate => myo-Inositol. myo-Inositol 4-phosphate + H2O <=> myo-Inositol + Orthophosphate (R01186, EC 3.1.3.25). Catalysed by myo-inositol-1(or 4)-monophosphatase: suhB.
- Phytic acid => Inositol 1,2,3,5,6-pentakisphosphate. Phytic acid + H2O <=> Inositol 1,2,3,5,6-pentakisphosphate + Orthophosphate (R03372, EC 3.1.3.26). Catalysed by 4-phytase / acid phosphatase: appA_1 (NCTC1_01020).

Compounds on the reference map, across all species:
Acetyl-CoA; D-Glucose 6-phosphate; Glycerone phosphate; D-Glyceraldehyde 3-phosphate; myo-Inositol; D-Glucuronate; 3-Oxopropanoate; D-Tagaturonate; 1,2-Diacyl-sn-glycerol; 2,4,6/3,5-Pentahydroxycyclohexanone; Inositol 1-phosphate; 1-Phosphatidyl-D-myo-inositol; Phytic acid; 1D-myo-Inositol 1,4-bisphosphate; 1D-myo-Inositol 1,3,4-trisphosphate; D-myo-Inositol 1,4,5-trisphosphate; 1D-myo-Inositol 1,3,4,5-tetrakisphosphate; 1-Phosphatidyl-1D-myo-inositol 4-phosphate; 1D-myo-Inositol 1,3,4,5,6-pentakisphosphate; myo-Inositol 4-phosphate; D-Bornesitol; L-Bornesitol; 1D-myo-Inositol 3-phosphate; D-myo-Inositol 1,3-bisphosphate; D-myo-Inositol 3,4-bisphosphate; 3D-3,5/4-Trihydroxycyclohexane-1,2-dione; 1D-myo-Inositol 1,3,4,6-tetrakisphosphate; 1D-myo-Inositol 3,4,5,6-tetrakisphosphate; 1-Phosphatidyl-1D-myo-inositol 3-phosphate; D-myo-Inositol 1,2,4,5,6-pentakisphosphate; Inositol 1,2,3,5,6-pentakisphosphate; 1-Phosphatidyl-D-myo-inositol 4,5-bisphosphate; Phosphatidylinositol-3,4,5-trisphosphate; scyllo-Inositol; 2-Deoxy-5-keto-D-gluconic acid; 2-Deoxy-5-keto-D-gluconic acid 6-phosphate; 1-Phosphatidyl-1D-myo-inositol 3,4-bisphosphate; 1D-myo-Inositol 1,4,5,6-tetrakisphosphate; 1-Phosphatidyl-1D-myo-inositol 3,5-bisphosphate; 1-Phosphatidyl-1D-myo-inositol 5-phosphate; 5-Deoxy-D-glucuronate; CDP-1L-myo-inositol; Bis(1L-myo-inositol)-3,1'-phosphate 1-phosphate; 1D-chiro-Inositol; 1-Keto-D-chiro-inositol; 3-Dehydro-scyllo-inosose; 5-Dehydro-L-gluconate

This pathway is Inositol phosphate metabolism - Shigella flexneri NCTC1 (serotype 2a).
KEGG pathway sft00562
Class: Metabolism > Carbohydrate metabolism

Related pathways:
- Glycolysis / Gluconeogenesis; Citrate cycle (TCA cycle); Pentose and glucuronate interconversions; Glycerophospholipid metabolism
